MapMan bin: Vesicle trafficking > post-Golgi trafficking > vesicle tethering > HOPS/CORVET tethering complexes > component VPS18
Species: Medicago truncatula
Database: MapMan bin assignment (PLAZA 5.0)
Identifier: 22.3.4.9.3
Parent bin: Vesicle trafficking > post-Golgi trafficking > vesicle tethering > HOPS/CORVET tethering complexes

Genes assigned to this bin (3):
- Medtr5g026090
- Medtr8g063380
- Medtr8g471030
